MapMan bin: Protein homeostasis > protein quality control > ER Quality Control (ERQC) machinery > BiP chaperone system > nucleotide exchange factor (Sil1)
Species: Anthoceros agrestis
Database: MapMan bin assignment (PLAZA 5.0)
Identifier: 19.1.1.2.6
Parent bin: Protein homeostasis > protein quality control > ER Quality Control (ERQC) machinery > BiP chaperone system

Genes assigned to this bin (1):
- AagrBONN_evm.TU.Sc2ySwM_344.168
